Aminobenzoate degradation - Selenomonas dianae
KEGG pathway sdia00627
Organism: Selenomonas dianae (Prokaryotes > Bacteria > other Bacillota > Selenomonas)
Genes are placed on KEGG's reference pathway by orthology. The organism may not use every step.
Class: Metabolism > Xenobiotics biodegradation and metabolism

Reactions:
* Benzoyl phosphate => Benzoate. Benzoyl phosphate + H2O <=> Benzoate + Orthophosphate (R01421, EC 3.6.1.7). Catalysed by acylphosphatase: QU667_06680.
* Phenol => 4-Hydroxybenzoate. 4-Hydroxybenzoate <=> Phenol + CO2 (R01238, EC 4.1.1.61). Catalysed by flavin prenyltransferase: QU667_02000.
